Organism: Calditerrivibrio nitroreducens DSM 19672. Proteins placed by automatic annotation (unreviewed entries).

Member: thymidylate synthase (FAD) (EC 2.1.1.148). Genes: thyX (Calni_0294, E4TJV6)
  dUMP + (6R)-5,10-methylene-5,6,7,8-tetrahydrofolate + NADPH + H(+) = dTMP + (6S)-5,6,7,8-tetrahydrofolate + NADP(+) [RHEA:29043]

Pathway: dTTP biosynthesis (pyrimidine metabolism) in Calditerrivibrio nitroreducens DSM 19672.
